Coenzyme A biosynthesis in Sphingomonas oligophenolica

Class: Cofactor biosynthesis. Proteins placed by automatic annotation (unreviewed entries).

Sub-pathway: CoA from (R)-pantothenate
Step 1 of 5: pantothenate kinase (EC 2.7.1.33). Genes: coaX (EAH84_07830, A0A502CIX4)
  (R)-pantothenate + ATP = (R)-4'-phosphopantothenate + ADP + H(+) [RHEA:16373]
Step 3 of 5: phosphopantothenoylcysteine decarboxylase (EC 4.1.1.36); phosphopantothenate--cysteine ligase (CTP) (EC 6.3.2.5). Genes: coaBC (EAH84_08175, A0A502CIE7)
  N-[(R)-4-phosphopantothenoyl]-L-cysteine + H(+) = (R)-4'-phosphopantetheine + CO2 [RHEA:16793]
  (R)-4'-phosphopantothenate + L-cysteine + CTP = N-[(R)-4-phosphopantothenoyl]-L-cysteine + CMP + diphosphate + H(+) [RHEA:19397]
Step 4 of 5: pantetheine-phosphate adenylyltransferase (EC 2.7.7.3). Genes: coaD (EAH84_00360, A0A502CRL4)
  (R)-4'-phosphopantetheine + ATP + H(+) = 3'-dephospho-CoA + diphosphate [RHEA:19801]
Step 5 of 5: dephospho-CoA kinase (EC 2.7.1.24). Genes: coaE (EAH84_02070, A0A502CV38)
  3'-dephospho-CoA + ATP = ADP + CoA + H(+) [RHEA:18245]
